# Solute transport > channels > mechanosensitive ion channel (Piezo)

Organism: Daucus carota
Source: MapMan bin assignment (PLAZA 5.0)

Genes assigned to this bin (3):
- DCAR_012456
- DCAR_018381
- DCAR_022250

Identifier: 24.3.17
Parent bin: Solute transport > channels
